Cell cycle organisation > mitosis and meiosis > metaphase to anaphase transition > Anaphase-Promoting Complex/Cyclosome (APC/C)-dependent ubiquitination > APC/C E3 ubiquitin protein ligase complex > arc lamp subcomplex > component APC3
Quercus lobata, MapMan bin assignment (PLAZA 5.0)

Identifier: 13.3.3.1.1.2.1
Parent bin: Cell cycle organisation > mitosis and meiosis > metaphase to anaphase transition > Anaphase-Promoting Complex/Cyclosome (APC/C)-dependent ubiquitination > APC/C E3 ubiquitin protein ligase complex > arc lamp subcomplex

Genes assigned to this bin (1):
- HBT (CDC27 family protein)
